Organism: Ceratophyllum demersum
Source: MapMan bin assignment (PLAZA 5.0)

Genes assigned to this bin (2):
- CDE02G3059
- CDE04G0141

MapMan bin: Amino acid metabolism > biosynthesis > aspartate family > aspartate-derived amino acids > bifunctional homoserine dehydrogenase and aspartate kinase
Identifier: 4.1.2.2.4
Parent bin: Amino acid metabolism > biosynthesis > aspartate family > aspartate-derived amino acids
